MapMan bin: Protein homeostasis > ubiquitin-proteasome system > 26S proteasome > 19S regulatory particle > ATPase components > regulatory component RPT1
Species: Marchantia polymorpha
Database: MapMan bin assignment (PLAZA 5.0)
Identifier: 19.2.5.2.1.1
Parent bin: Protein homeostasis > ubiquitin-proteasome system > 26S proteasome > 19S regulatory particle > ATPase components

Genes assigned to this bin (1):
- Mapoly0031s0139
